Organism: Okeania hirsuta. Proteins placed by automatic annotation (unreviewed entries).

Sub-pathway: L-leucine from 3-methyl-2-oxobutanoate
Step 3 of 4: 3-isopropylmalate dehydrogenase (EC 1.1.1.85). Genes: leuB (D5R40_25100, A0A3N6NBA7)
  (2R,3S)-3-isopropylmalate + NAD(+) = 4-methyl-2-oxopentanoate + CO2 + NADH [RHEA:32271]
Step 4 of 4: branched-chain-amino-acid transaminase (EC 2.6.1.42). Genes: D5R40_09110 (A0A3N6PKE6)
  L-valine + 2-oxoglutarate = 3-methyl-2-oxobutanoate + L-glutamate [RHEA:24813]
  L-leucine + 2-oxoglutarate = 4-methyl-2-oxopentanoate + L-glutamate [RHEA:18321]
  L-isoleucine + 2-oxoglutarate = (S)-3-methyl-2-oxopentanoate + L-glutamate [RHEA:24801]

Pathway: L-leucine biosynthesis (amino-acid biosynthesis) in Okeania hirsuta.
